Target: Sord
Organism: Mus musculus (translated from human by orthology)
Evidence: text mining, prediction, high-throughput screens or automatic expansion of pathway diagrams; not curated as such by hand
Identifier: Q64442
Protein name: Sorbitol dehydrogenase

Text-mined or predicted regulation:
Transcription factors without a cited paper, each regulates transcription of Sord: Cebpa, Ctcf, Ets1, Foxa1, Gata2, Hnf4a, Spi1, Stat1 [PAZAR, DoRothEA confidence D]